# ORUFI01G04670 targets (part 6 of 8)

Organism: Oryza rufipogon
Source: PlantRegMap
Method: promoter scan with the factor's binding motif, no further support

Genes with the motif in their promoter, continued:
ORUFI07G05110 ORUFI07G05120 ORUFI07G05150 ORUFI07G05160 ORUFI07G05170 ORUFI07G05190 ORUFI07G05230 ORUFI07G05240 ORUFI07G05250 ORUFI07G05260 ORUFI07G05310 ORUFI07G05330 ORUFI07G05340 ORUFI07G05350 ORUFI07G05370 ORUFI07G05400 ORUFI07G05410 ORUFI07G05450 ORUFI07G05460 ORUFI07G05490 ORUFI07G05540 ORUFI07G05550 ORUFI07G05560 ORUFI07G05570 ORUFI07G05600
ORUFI07G05650 ORUFI07G05680 ORUFI07G05700 ORUFI07G05730 ORUFI07G05800 ORUFI07G05810 ORUFI07G05820 ORUFI07G05830 ORUFI07G05840 ORUFI07G05850 ORUFI07G05880 ORUFI07G05910 ORUFI07G05940 ORUFI07G05950 ORUFI07G05980 ORUFI07G05990 ORUFI07G06040 ORUFI07G06050 ORUFI07G06080 ORUFI07G06090 ORUFI07G06100 ORUFI07G06110 ORUFI07G06120 ORUFI07G06150 ORUFI07G06160
ORUFI07G06170 ORUFI07G06180 ORUFI07G06240 ORUFI07G06250 ORUFI07G06270 ORUFI07G06300 ORUFI07G06310 ORUFI07G06360 ORUFI07G06370 ORUFI07G06400 ORUFI07G06410 ORUFI07G06440 ORUFI07G06450 ORUFI07G06490 ORUFI07G06500 ORUFI07G06510 ORUFI07G06540 ORUFI07G06550 ORUFI07G06560 ORUFI07G06580 ORUFI07G06590 ORUFI07G06600 ORUFI07G06640 ORUFI07G06700 ORUFI07G06720
ORUFI07G06770 ORUFI07G06780 ORUFI07G06790 ORUFI07G06800 ORUFI07G06820 ORUFI07G06860 ORUFI07G06880 ORUFI07G06900 ORUFI07G06920 ORUFI07G06960 ORUFI07G06970 ORUFI07G07030 ORUFI07G07100 ORUFI07G07110 ORUFI07G07130 ORUFI07G07140 ORUFI07G07170 ORUFI07G07180 ORUFI07G07220 ORUFI07G07230 ORUFI07G07240 ORUFI07G07290 ORUFI07G07300 ORUFI07G07340 ORUFI07G07350
ORUFI07G07360 ORUFI07G07390 ORUFI07G07420 ORUFI07G07440 ORUFI07G07490 ORUFI07G07560 ORUFI07G07570 ORUFI07G07580 ORUFI07G07600 ORUFI07G07640 ORUFI07G07650 ORUFI07G07660 ORUFI07G07700 ORUFI07G07710 ORUFI07G07730 ORUFI07G07760 ORUFI07G07770 ORUFI07G07780 ORUFI07G07800 ORUFI07G07810 ORUFI07G07820 ORUFI07G07830 ORUFI07G07840 ORUFI07G07870 ORUFI07G07890
ORUFI07G07900 ORUFI07G07910 ORUFI07G07920 ORUFI07G07930 ORUFI07G07940 ORUFI07G07950 ORUFI07G07960 ORUFI07G07970 ORUFI07G08050 ORUFI07G08060 ORUFI07G08070 ORUFI07G08080 ORUFI07G08110 ORUFI07G08130 ORUFI07G08220 ORUFI07G08250 ORUFI07G08350 ORUFI07G08400 ORUFI07G08420 ORUFI07G08440 ORUFI07G08450 ORUFI07G08460 ORUFI07G08490 ORUFI07G08510 ORUFI07G08520
ORUFI07G08530 ORUFI07G08550 ORUFI07G08560 ORUFI07G08570 ORUFI07G08600 ORUFI07G08620 ORUFI07G08630 ORUFI07G08650 ORUFI07G08670 ORUFI07G08680 ORUFI07G08690 ORUFI07G08700 ORUFI07G08770 ORUFI07G08810 ORUFI07G08850 ORUFI07G08880 ORUFI07G08900 ORUFI07G08910 ORUFI07G08940 ORUFI07G08950 ORUFI07G08980 ORUFI07G09010 ORUFI07G09020 ORUFI07G09030 ORUFI07G09110
ORUFI07G09120 ORUFI07G09160 ORUFI07G09180 ORUFI07G09250 ORUFI07G09300 ORUFI07G09320 ORUFI07G09340 ORUFI07G09380 ORUFI07G09410 ORUFI07G09430 ORUFI07G09440 ORUFI07G09460 ORUFI07G09480 ORUFI07G09490 ORUFI07G09520 ORUFI07G09530 ORUFI07G09580 ORUFI07G09590 ORUFI07G09670 ORUFI07G09690 ORUFI07G09700 ORUFI07G09710 ORUFI07G09740 ORUFI07G09750 ORUFI07G09840
ORUFI07G09890 ORUFI07G09970 ORUFI07G10000 ORUFI07G10070 ORUFI07G10090 ORUFI07G10150 ORUFI07G10160 ORUFI07G10170 ORUFI07G10190 ORUFI07G10200 ORUFI07G10210 ORUFI07G10230 ORUFI07G10260 ORUFI07G10340 ORUFI07G10350 ORUFI07G10360 ORUFI07G10380 ORUFI07G10400 ORUFI07G10420 ORUFI07G10440 ORUFI07G10480 ORUFI07G10570 ORUFI07G10580 ORUFI07G10590 ORUFI07G10600
ORUFI07G10610 ORUFI07G10630 ORUFI07G10640 ORUFI07G10670 ORUFI07G10690 ORUFI07G10730 ORUFI07G10740 ORUFI07G10760 ORUFI07G10790 ORUFI07G10820 ORUFI07G10830 ORUFI07G10850 ORUFI07G10860 ORUFI07G10890 ORUFI07G10900 ORUFI07G10910 ORUFI07G11000 ORUFI07G11090 ORUFI07G11110 ORUFI07G11140 ORUFI07G11160 ORUFI07G11170 ORUFI07G11200 ORUFI07G11210 ORUFI07G11230
ORUFI07G11250 ORUFI07G11280 ORUFI07G11290 ORUFI07G11310 ORUFI07G11320 ORUFI07G11330 ORUFI07G11350 ORUFI07G11360 ORUFI07G11400 ORUFI07G11440 ORUFI07G11460 ORUFI07G11470 ORUFI07G11490 ORUFI07G11530 ORUFI07G11540 ORUFI07G11550 ORUFI07G11560 ORUFI07G11580 ORUFI07G11590 ORUFI07G11600 ORUFI07G11660 ORUFI07G11670 ORUFI07G11710 ORUFI07G11760 ORUFI07G11790
ORUFI07G11830 ORUFI07G11860 ORUFI07G11890 ORUFI07G11930 ORUFI07G11940 ORUFI07G12000 ORUFI07G12060 ORUFI07G12170 ORUFI07G12190 ORUFI07G12200 ORUFI07G12210 ORUFI07G12220 ORUFI07G12230 ORUFI07G12240 ORUFI07G12250 ORUFI07G12330 ORUFI07G12340 ORUFI07G12360 ORUFI07G12370 ORUFI07G12380 ORUFI07G12390 ORUFI07G12410 ORUFI07G12420 ORUFI07G12430 ORUFI07G12450
ORUFI07G12460 ORUFI07G12500 ORUFI07G12520 ORUFI07G12540 ORUFI07G12610 ORUFI07G12630 ORUFI07G12640 ORUFI07G12650 ORUFI07G12670 ORUFI07G12700 ORUFI07G12720 ORUFI07G12770 ORUFI07G12830 ORUFI07G12890 ORUFI07G12910 ORUFI07G12920 ORUFI07G12940 ORUFI07G13030 ORUFI07G13040 ORUFI07G13060 ORUFI07G13100 ORUFI07G13120 ORUFI07G13130 ORUFI07G13150 ORUFI07G13170
ORUFI07G13190 ORUFI07G13200 ORUFI07G13210 ORUFI07G13220 ORUFI07G13230 ORUFI07G13250 ORUFI07G13260 ORUFI07G13270 ORUFI07G13280 ORUFI07G13320 ORUFI07G13340 ORUFI07G13350 ORUFI07G13430 ORUFI07G13460 ORUFI07G13490 ORUFI07G13510 ORUFI07G13520 ORUFI07G13540 ORUFI07G13560 ORUFI07G13580 ORUFI07G13630 ORUFI07G13650 ORUFI07G13670 ORUFI07G13730 ORUFI07G13800
ORUFI07G13810 ORUFI07G13820 ORUFI07G13830 ORUFI07G13850 ORUFI07G13890 ORUFI07G13900 ORUFI07G13930 ORUFI07G13950 ORUFI07G13970 ORUFI07G13980 ORUFI07G13990 ORUFI07G14010 ORUFI07G14020 ORUFI07G14040 ORUFI07G14050 ORUFI07G14070 ORUFI07G14080 ORUFI07G14090 ORUFI07G14140 ORUFI07G14160 ORUFI07G14220 ORUFI07G14250 ORUFI07G14260 ORUFI07G14280 ORUFI07G14310
ORUFI07G14320 ORUFI07G14330 ORUFI07G14360 ORUFI07G14410 ORUFI07G14420 ORUFI07G14470 ORUFI07G14490 ORUFI07G14530 ORUFI07G14590 ORUFI07G14600 ORUFI07G14630 ORUFI07G14650 ORUFI07G14690 ORUFI07G14710 ORUFI07G14730 ORUFI07G14750 ORUFI07G14790 ORUFI07G14830 ORUFI07G14840 ORUFI07G14850 ORUFI07G14860 ORUFI07G14870 ORUFI07G14890 ORUFI07G14900 ORUFI07G14920
ORUFI07G14950 ORUFI07G14980 ORUFI07G14990 ORUFI07G15020 ORUFI07G15030 ORUFI07G15040 ORUFI07G15060 ORUFI07G15080 ORUFI07G15090 ORUFI07G15100 ORUFI07G15110 ORUFI07G15120 ORUFI07G15140 ORUFI07G15160 ORUFI07G15180 ORUFI07G15190 ORUFI07G15200 ORUFI07G15210 ORUFI07G15260 ORUFI07G15270 ORUFI07G15360 ORUFI07G15400 ORUFI07G15450 ORUFI07G15480 ORUFI07G15490
ORUFI07G15500 ORUFI07G15510 ORUFI07G15520 ORUFI07G15530 ORUFI07G15560 ORUFI07G15580 ORUFI07G15590 ORUFI07G15600 ORUFI07G15640 ORUFI07G15660 ORUFI07G15680 ORUFI07G15720 ORUFI07G15760 ORUFI07G15790 ORUFI07G15800 ORUFI07G15810 ORUFI07G15830 ORUFI07G15860 ORUFI07G15880 ORUFI07G15910 ORUFI07G15940 ORUFI07G16010 ORUFI07G16030 ORUFI07G16040 ORUFI07G16060
ORUFI07G16070 ORUFI07G16130 ORUFI07G16140 ORUFI07G16170 ORUFI07G16180 ORUFI07G16200 ORUFI07G16210 ORUFI07G16220 ORUFI07G16240 ORUFI07G16260 ORUFI07G16270 ORUFI07G16290 ORUFI07G16310 ORUFI07G16320 ORUFI07G16380 ORUFI07G16390 ORUFI07G16410 ORUFI07G16470 ORUFI07G16520 ORUFI07G16530 ORUFI07G16540 ORUFI07G16550 ORUFI07G16570 ORUFI07G16580 ORUFI07G16590
ORUFI07G16600 ORUFI07G16610 ORUFI07G16620 ORUFI07G16680 ORUFI07G16690 ORUFI07G16700 ORUFI07G16710 ORUFI07G16720 ORUFI07G16730 ORUFI07G16750 ORUFI07G16770 ORUFI07G16820 ORUFI07G16850 ORUFI07G16870 ORUFI07G16880 ORUFI07G16900 ORUFI07G16950 ORUFI07G16960 ORUFI07G16970 ORUFI07G17100 ORUFI07G17110 ORUFI07G17130 ORUFI07G17160 ORUFI07G17170 ORUFI07G17200
ORUFI07G17210 ORUFI07G17280 ORUFI07G17300 ORUFI07G17320 ORUFI07G17330 ORUFI07G17370 ORUFI07G17380 ORUFI07G17400 ORUFI07G17470 ORUFI07G17500 ORUFI07G17550 ORUFI07G17620 ORUFI07G17660 ORUFI07G17670 ORUFI07G17740 ORUFI07G17770 ORUFI07G17810 ORUFI07G17820 ORUFI07G17830 ORUFI07G17900 ORUFI07G17910 ORUFI07G17930 ORUFI07G17950 ORUFI07G18000 ORUFI07G18010
ORUFI07G18040 ORUFI07G18130 ORUFI07G18140 ORUFI07G18150 ORUFI07G18160 ORUFI07G18170 ORUFI07G18180 ORUFI07G18190 ORUFI07G18200 ORUFI07G18230 ORUFI07G18270 ORUFI07G18300 ORUFI07G18340 ORUFI07G18350 ORUFI07G18370 ORUFI07G18420 ORUFI07G18450 ORUFI07G18460 ORUFI07G18500 ORUFI07G18520 ORUFI07G18550 ORUFI07G18580 ORUFI07G18600 ORUFI07G18610 ORUFI07G18630
ORUFI07G18640 ORUFI07G18660 ORUFI07G18700 ORUFI07G18710 ORUFI07G18720 ORUFI07G18740 ORUFI07G18750 ORUFI07G18820 ORUFI07G18840 ORUFI07G18850 ORUFI07G18860 ORUFI07G18870 ORUFI07G18930 ORUFI07G18960 ORUFI07G18970 ORUFI07G18980 ORUFI07G18990 ORUFI07G19000 ORUFI07G19010 ORUFI07G19030 ORUFI07G19050 ORUFI07G19070 ORUFI07G19080 ORUFI07G19090 ORUFI07G19110
ORUFI07G19120 ORUFI07G19160 ORUFI07G19170 ORUFI07G19230 ORUFI07G19240 ORUFI07G19260 ORUFI07G19300 ORUFI07G19310 ORUFI07G19320 ORUFI07G19330 ORUFI07G19340 ORUFI07G19380 ORUFI07G19390 ORUFI07G19470 ORUFI07G19530 ORUFI07G19580 ORUFI07G19600 ORUFI07G19630 ORUFI07G19650 ORUFI07G19660 ORUFI07G19680 ORUFI07G19700 ORUFI07G19720 ORUFI07G19750 ORUFI07G19770
ORUFI07G19790 ORUFI07G19800 ORUFI07G19810 ORUFI07G19850 ORUFI07G19860 ORUFI07G19890 ORUFI07G19930 ORUFI07G19950 ORUFI07G19960 ORUFI07G19970 ORUFI07G19980 ORUFI07G19990 ORUFI07G20000 ORUFI07G20010 ORUFI07G20050 ORUFI07G20070 ORUFI07G20080 ORUFI07G20090 ORUFI07G20110 ORUFI07G20120 ORUFI07G20200 ORUFI07G20240 ORUFI07G20250 ORUFI07G20270 ORUFI07G20300
ORUFI07G20320 ORUFI07G20350 ORUFI07G20360 ORUFI07G20370 ORUFI07G20380 ORUFI07G20400 ORUFI07G20430 ORUFI07G20440 ORUFI07G20540 ORUFI07G20550 ORUFI07G20630 ORUFI07G20640 ORUFI07G20660 ORUFI07G20680 ORUFI07G20690 ORUFI07G20700 ORUFI07G20710 ORUFI07G20760 ORUFI07G20770 ORUFI07G20780 ORUFI07G20790 ORUFI07G20800 ORUFI07G20820 ORUFI07G20830 ORUFI07G20870
ORUFI07G20900 ORUFI07G20910 ORUFI07G20930 ORUFI07G20940 ORUFI07G20970 ORUFI07G21000 ORUFI07G21010 ORUFI07G21030 ORUFI07G21090 ORUFI07G21150 ORUFI07G21160 ORUFI07G21180 ORUFI07G21210 ORUFI07G21220 ORUFI07G21240 ORUFI07G21260 ORUFI07G21280 ORUFI07G21290 ORUFI07G21300 ORUFI07G21320 ORUFI07G21340 ORUFI07G21400 ORUFI07G21420 ORUFI07G21440 ORUFI07G21470
ORUFI07G21480 ORUFI07G21490 ORUFI07G21510 ORUFI07G21520 ORUFI07G21540 ORUFI07G21550 ORUFI07G21560 ORUFI07G21580 ORUFI07G21590 ORUFI07G21630 ORUFI07G21660 ORUFI07G21680 ORUFI07G21710 ORUFI07G21720 ORUFI07G21770 ORUFI07G21780 ORUFI07G21800 ORUFI07G21810 ORUFI07G21830 ORUFI07G21840 ORUFI07G21850 ORUFI07G21870 ORUFI07G21880 ORUFI07G21890 ORUFI07G21900
ORUFI07G21920 ORUFI07G21990 ORUFI07G22010 ORUFI07G22030 ORUFI07G22060 ORUFI07G22070 ORUFI07G22080 ORUFI07G22090 ORUFI07G22120 ORUFI07G22140 ORUFI07G22150 ORUFI07G22190 ORUFI07G22200 ORUFI07G22220 ORUFI07G22230 ORUFI07G22250 ORUFI07G22260 ORUFI07G22270 ORUFI07G22280 ORUFI07G22310 ORUFI07G22320 ORUFI07G22330 ORUFI07G22340 ORUFI07G22370 ORUFI07G22420
ORUFI07G22430 ORUFI07G22440 ORUFI07G22470 ORUFI07G22480 ORUFI07G22490 ORUFI07G22500 ORUFI07G22510 ORUFI07G22520 ORUFI07G22530 ORUFI07G22540 ORUFI07G22550 ORUFI07G22570 ORUFI07G22580 ORUFI07G22600 ORUFI07G22610 ORUFI07G22630 ORUFI07G22640 ORUFI07G22650 ORUFI07G22700 ORUFI07G22720 ORUFI07G22740 ORUFI07G22750 ORUFI07G22760 ORUFI07G22820 ORUFI07G22890
ORUFI07G22900 ORUFI07G22920 ORUFI07G22930 ORUFI07G22940 ORUFI07G22960 ORUFI07G22970 ORUFI07G22980 ORUFI07G23020 ORUFI07G23050 ORUFI07G23060 ORUFI07G23070 ORUFI07G23080 ORUFI07G23150 ORUFI07G23170 ORUFI07G23180 ORUFI07G23190 ORUFI07G23200 ORUFI07G23250 ORUFI07G23280 ORUFI07G23300 ORUFI07G23320 ORUFI07G23330 ORUFI07G23340 ORUFI07G23350 ORUFI07G23360
ORUFI07G23370 ORUFI07G23380 ORUFI07G23470 ORUFI07G23480 ORUFI07G23510 ORUFI07G23520 ORUFI07G23530 ORUFI07G23560 ORUFI07G23600 ORUFI07G23620 ORUFI07G23630 ORUFI07G23650 ORUFI07G23660 ORUFI07G23690 ORUFI07G23700 ORUFI07G23710 ORUFI07G23730 ORUFI07G23740 ORUFI07G23750 ORUFI07G23760 ORUFI07G23790 ORUFI07G23830 ORUFI07G23840 ORUFI07G23870 ORUFI07G23880
ORUFI07G23890 ORUFI07G23900 ORUFI07G23910 ORUFI07G23920 ORUFI07G23930 ORUFI07G23950 ORUFI07G23960 ORUFI07G23980 ORUFI07G24010 ORUFI07G24020 ORUFI07G24030 ORUFI07G24050 ORUFI07G24080 ORUFI07G24100 ORUFI07G24110 ORUFI07G24120 ORUFI07G24140 ORUFI07G24170 ORUFI07G24180 ORUFI07G24200 ORUFI07G24260 ORUFI07G24270 ORUFI07G24300 ORUFI07G24320 ORUFI07G24330
ORUFI07G24340 ORUFI07G24380 ORUFI07G24390 ORUFI07G24400 ORUFI07G24430 ORUFI07G24440 ORUFI07G24470 ORUFI07G24480 ORUFI07G24490 ORUFI07G24510 ORUFI07G24520 ORUFI07G24560 ORUFI07G24610 ORUFI07G24620 ORUFI07G24650 ORUFI07G24670 ORUFI07G24680 ORUFI07G24720 ORUFI07G24730 ORUFI07G24740 ORUFI07G24760 ORUFI07G24780 ORUFI07G24790 ORUFI07G24810 ORUFI07G24830
ORUFI07G24840 ORUFI07G24910 ORUFI07G24950 ORUFI07G24970 ORUFI07G24980 ORUFI07G25050 ORUFI07G25060 ORUFI07G25070 ORUFI07G25130 ORUFI07G25150 ORUFI07G25160 ORUFI07G25200 ORUFI07G25220 ORUFI07G25230 ORUFI07G25240 ORUFI07G25250 ORUFI07G25260 ORUFI07G25280 ORUFI07G25290 ORUFI07G25330 ORUFI07G25360 ORUFI07G25380 ORUFI07G25390 ORUFI07G25440 ORUFI07G25460
ORUFI07G25480 ORUFI07G25490 ORUFI07G25500 ORUFI07G25540 ORUFI07G25550 ORUFI07G25560 ORUFI07G25600 ORUFI07G25620 ORUFI07G25710 ORUFI07G25720 ORUFI07G25730 ORUFI07G25750 ORUFI07G25760 ORUFI07G25770 ORUFI07G25790 ORUFI07G25800 ORUFI07G25850 ORUFI07G25860 ORUFI07G25870 ORUFI07G25900 ORUFI07G25920 ORUFI07G25940 ORUFI07G25960 ORUFI07G25970 ORUFI07G25980
ORUFI07G25990 ORUFI07G26000 ORUFI07G26010 ORUFI07G26020 ORUFI07G26030 ORUFI07G26050 ORUFI07G26060 ORUFI07G26090 ORUFI07G26120 ORUFI07G26130 ORUFI07G26140 ORUFI07G26150 ORUFI07G26170 ORUFI07G26190 ORUFI07G26210 ORUFI07G26220 ORUFI07G26230 ORUFI07G26240 ORUFI07G26310 ORUFI07G26320 ORUFI07G26330 ORUFI07G26350 ORUFI07G26360 ORUFI07G26400 ORUFI07G26530
ORUFI07G26540 ORUFI07G26550 ORUFI07G26580 ORUFI07G26590 ORUFI07G26600 ORUFI07G26670 ORUFI07G26680 ORUFI07G26730 ORUFI07G26760 ORUFI07G26770 ORUFI07G26790 ORUFI07G26800 ORUFI07G26810 ORUFI07G26840 ORUFI07G26860 ORUFI07G26890 ORUFI07G26900 ORUFI07G26940 ORUFI07G26960 ORUFI07G27070 ORUFI07G27090 ORUFI07G27110 ORUFI07G27230 ORUFI07G27240 ORUFI07G27250
ORUFI07G27390 ORUFI07G27410 ORUFI07G27420 ORUFI07G27430 ORUFI07G27440 ORUFI07G27450 ORUFI07G27460 ORUFI07G27470 ORUFI07G27480 ORUFI07G27560 ORUFI07G27620 ORUFI07G27660 ORUFI07G27680 ORUFI07G27790 ORUFI07G27800 ORUFI07G27820 ORUFI07G27840 ORUFI07G27850 ORUFI07G27860 ORUFI07G27880 ORUFI07G27890 ORUFI07G27940 ORUFI07G27950 ORUFI07G27970 ORUFI07G28000
ORUFI07G28020 ORUFI07G28030 ORUFI07G28080 ORUFI07G28090 ORUFI07G28100 ORUFI07G28120 ORUFI07G28140 ORUFI07G28170 ORUFI07G28200 ORUFI07G28210 ORUFI07G28230 ORUFI07G28240 ORUFI07G28260 ORUFI07G28300 ORUFI07G28310 ORUFI07G28330 ORUFI07G28440 ORUFI08G00030 ORUFI08G00070 ORUFI08G00100 ORUFI08G00110 ORUFI08G00130 ORUFI08G00140 ORUFI08G00180 ORUFI08G00190
ORUFI08G00210 ORUFI08G00230 ORUFI08G00240 ORUFI08G00270 ORUFI08G00300 ORUFI08G00320 ORUFI08G00330 ORUFI08G00340 ORUFI08G00370 ORUFI08G00380 ORUFI08G00420 ORUFI08G00480 ORUFI08G00490 ORUFI08G00570 ORUFI08G00590 ORUFI08G00600 ORUFI08G00610 ORUFI08G00630 ORUFI08G00640 ORUFI08G00700 ORUFI08G00730 ORUFI08G00760 ORUFI08G00770 ORUFI08G00790 ORUFI08G00800
ORUFI08G00810 ORUFI08G00850 ORUFI08G00870 ORUFI08G00880 ORUFI08G00910 ORUFI08G00920 ORUFI08G00960 ORUFI08G01010 ORUFI08G01030 ORUFI08G01050 ORUFI08G01060 ORUFI08G01080 ORUFI08G01120 ORUFI08G01140 ORUFI08G01180 ORUFI08G01190 ORUFI08G01200 ORUFI08G01210 ORUFI08G01220 ORUFI08G01240 ORUFI08G01260 ORUFI08G01270 ORUFI08G01280 ORUFI08G01290 ORUFI08G01340
ORUFI08G01350 ORUFI08G01380 ORUFI08G01390 ORUFI08G01410 ORUFI08G01420 ORUFI08G01430 ORUFI08G01450 ORUFI08G01480 ORUFI08G01540 ORUFI08G01550 ORUFI08G01570 ORUFI08G01610 ORUFI08G01660 ORUFI08G01700 ORUFI08G01750 ORUFI08G01790 ORUFI08G01810 ORUFI08G01820 ORUFI08G01830 ORUFI08G01840 ORUFI08G01900 ORUFI08G01910 ORUFI08G01940 ORUFI08G01950 ORUFI08G01960
ORUFI08G01970 ORUFI08G01980 ORUFI08G01990 ORUFI08G02010 ORUFI08G02020 ORUFI08G02040 ORUFI08G02050 ORUFI08G02060 ORUFI08G02070 ORUFI08G02080 ORUFI08G02100 ORUFI08G02110 ORUFI08G02120 ORUFI08G02140 ORUFI08G02150 ORUFI08G02160 ORUFI08G02170 ORUFI08G02210 ORUFI08G02260 ORUFI08G02290 ORUFI08G02310 ORUFI08G02340 ORUFI08G02380 ORUFI08G02390 ORUFI08G02400
ORUFI08G02430 ORUFI08G02440 ORUFI08G02450 ORUFI08G02480 ORUFI08G02490 ORUFI08G02510 ORUFI08G02520 ORUFI08G02530 ORUFI08G02610 ORUFI08G02630 ORUFI08G02650 ORUFI08G02690 ORUFI08G02700 ORUFI08G02710 ORUFI08G02770 ORUFI08G02790 ORUFI08G02810 ORUFI08G02840 ORUFI08G02880 ORUFI08G02890 ORUFI08G02900 ORUFI08G02910 ORUFI08G02920 ORUFI08G02930 ORUFI08G02960
ORUFI08G02980 ORUFI08G02990 ORUFI08G03010 ORUFI08G03030 ORUFI08G03060 ORUFI08G03070 ORUFI08G03090 ORUFI08G03110 ORUFI08G03120 ORUFI08G03130 ORUFI08G03140 ORUFI08G03150 ORUFI08G03230 ORUFI08G03290 ORUFI08G03310 ORUFI08G03360 ORUFI08G03380 ORUFI08G03400 ORUFI08G03440 ORUFI08G03480 ORUFI08G03490 ORUFI08G03520 ORUFI08G03540 ORUFI08G03550 ORUFI08G03560
ORUFI08G03590 ORUFI08G03600 ORUFI08G03610 ORUFI08G03620 ORUFI08G03630 ORUFI08G03650 ORUFI08G03660 ORUFI08G03680 ORUFI08G03710 ORUFI08G03720 ORUFI08G03730 ORUFI08G03770 ORUFI08G03780 ORUFI08G03790 ORUFI08G03810 ORUFI08G03830 ORUFI08G03860 ORUFI08G03890 ORUFI08G03900 ORUFI08G03920 ORUFI08G03930 ORUFI08G03940 ORUFI08G03950 ORUFI08G03970 ORUFI08G03980
ORUFI08G04010 ORUFI08G04030 ORUFI08G04060 ORUFI08G04090 ORUFI08G04100 ORUFI08G04110 ORUFI08G04140 ORUFI08G04150 ORUFI08G04200 ORUFI08G04210 ORUFI08G04220 ORUFI08G04230 ORUFI08G04260 ORUFI08G04270 ORUFI08G04300 ORUFI08G04310 ORUFI08G04330 ORUFI08G04350 ORUFI08G04360 ORUFI08G04390 ORUFI08G04400 ORUFI08G04410 ORUFI08G04430 ORUFI08G04440 ORUFI08G04450
ORUFI08G04460 ORUFI08G04530 ORUFI08G04590 ORUFI08G04670 ORUFI08G04680 ORUFI08G04760 ORUFI08G04770 ORUFI08G04780 ORUFI08G04810 ORUFI08G04820 ORUFI08G04830 ORUFI08G04840 ORUFI08G04850 ORUFI08G04920 ORUFI08G04980 ORUFI08G04990 ORUFI08G05000 ORUFI08G05060 ORUFI08G05110 ORUFI08G05160 ORUFI08G05180 ORUFI08G05220 ORUFI08G05240 ORUFI08G05270 ORUFI08G05300
ORUFI08G05310 ORUFI08G05320 ORUFI08G05340 ORUFI08G05370 ORUFI08G05400 ORUFI08G05410 ORUFI08G05430 ORUFI08G05440 ORUFI08G05470 ORUFI08G05560 ORUFI08G05580 ORUFI08G05600 ORUFI08G05620 ORUFI08G05630 ORUFI08G05660 ORUFI08G05680 ORUFI08G05700 ORUFI08G05710 ORUFI08G05730 ORUFI08G05790 ORUFI08G05820 ORUFI08G05830 ORUFI08G05840 ORUFI08G05850 ORUFI08G05870
ORUFI08G05880 ORUFI08G05890 ORUFI08G05900 ORUFI08G05930 ORUFI08G05940 ORUFI08G05990 ORUFI08G06000 ORUFI08G06020 ORUFI08G06030 ORUFI08G06070 ORUFI08G06100 ORUFI08G06110 ORUFI08G06120 ORUFI08G06160 ORUFI08G06190 ORUFI08G06200 ORUFI08G06240 ORUFI08G06270 ORUFI08G06310 ORUFI08G06360 ORUFI08G06430 ORUFI08G06440 ORUFI08G06450 ORUFI08G06470 ORUFI08G06480
ORUFI08G06490 ORUFI08G06510 ORUFI08G06540 ORUFI08G06560 ORUFI08G06570 ORUFI08G06590 ORUFI08G06600 ORUFI08G06610 ORUFI08G06650 ORUFI08G06680 ORUFI08G06730 ORUFI08G06740 ORUFI08G06750 ORUFI08G06780 ORUFI08G06810 ORUFI08G06830 ORUFI08G06840 ORUFI08G06890 ORUFI08G06900 ORUFI08G06910 ORUFI08G06920 ORUFI08G06980 ORUFI08G07040 ORUFI08G07060 ORUFI08G07070
ORUFI08G07080 ORUFI08G07100 ORUFI08G07130 ORUFI08G07160 ORUFI08G07200 ORUFI08G07250 ORUFI08G07260 ORUFI08G07270 ORUFI08G07280 ORUFI08G07330 ORUFI08G07350 ORUFI08G07390 ORUFI08G07440 ORUFI08G07490 ORUFI08G07550 ORUFI08G07560 ORUFI08G07580 ORUFI08G07590 ORUFI08G07620 ORUFI08G07630 ORUFI08G07650 ORUFI08G07660 ORUFI08G07750 ORUFI08G07780 ORUFI08G07810
ORUFI08G07830 ORUFI08G07870 ORUFI08G07880 ORUFI08G07910 ORUFI08G07920 ORUFI08G07930 ORUFI08G07940 ORUFI08G07950 ORUFI08G07970 ORUFI08G07980 ORUFI08G08000 ORUFI08G08010 ORUFI08G08060 ORUFI08G08070 ORUFI08G08080 ORUFI08G08130 ORUFI08G08160 ORUFI08G08200 ORUFI08G08220 ORUFI08G08230 ORUFI08G08240 ORUFI08G08290 ORUFI08G08310 ORUFI08G08330 ORUFI08G08350
ORUFI08G08370 ORUFI08G08380 ORUFI08G08430 ORUFI08G08460 ORUFI08G08510 ORUFI08G08530 ORUFI08G08550 ORUFI08G08560 ORUFI08G08570 ORUFI08G08600 ORUFI08G08610 ORUFI08G08660 ORUFI08G08680 ORUFI08G08740 ORUFI08G08770 ORUFI08G08840 ORUFI08G08860 ORUFI08G08870 ORUFI08G08880 ORUFI08G08910 ORUFI08G08930 ORUFI08G08960 ORUFI08G08980 ORUFI08G08990 ORUFI08G09050
ORUFI08G09080 ORUFI08G09100 ORUFI08G09120 ORUFI08G09130 ORUFI08G09180 ORUFI08G09190 ORUFI08G09230 ORUFI08G09250 ORUFI08G09260 ORUFI08G09280 ORUFI08G09290 ORUFI08G09330 ORUFI08G09380 ORUFI08G09430 ORUFI08G09440 ORUFI08G09480 ORUFI08G09540 ORUFI08G09560 ORUFI08G09570 ORUFI08G09580 ORUFI08G09590 ORUFI08G09600 ORUFI08G09610 ORUFI08G09620 ORUFI08G09630
ORUFI08G09670 ORUFI08G09700 ORUFI08G09710 ORUFI08G09730 ORUFI08G09740 ORUFI08G09770 ORUFI08G09810 ORUFI08G09830 ORUFI08G09860 ORUFI08G09870 ORUFI08G09880 ORUFI08G09900 ORUFI08G09920 ORUFI08G09930 ORUFI08G09960 ORUFI08G09990 ORUFI08G10000 ORUFI08G10100 ORUFI08G10110 ORUFI08G10160 ORUFI08G10170 ORUFI08G10180 ORUFI08G10190 ORUFI08G10260 ORUFI08G10290
ORUFI08G10300 ORUFI08G10310 ORUFI08G10320 ORUFI08G10350 ORUFI08G10370 ORUFI08G10410 ORUFI08G10430 ORUFI08G10500 ORUFI08G10510 ORUFI08G10550 ORUFI08G10580 ORUFI08G10590 ORUFI08G10600 ORUFI08G10610 ORUFI08G10660 ORUFI08G10740 ORUFI08G10760 ORUFI08G10780 ORUFI08G10790 ORUFI08G10860 ORUFI08G10930 ORUFI08G11000 ORUFI08G11010 ORUFI08G11020 ORUFI08G11040
ORUFI08G11050 ORUFI08G11090 ORUFI08G11110 ORUFI08G11140 ORUFI08G11150 ORUFI08G11290 ORUFI08G11330 ORUFI08G11360 ORUFI08G11380 ORUFI08G11390 ORUFI08G11500 ORUFI08G11520 ORUFI08G11540 ORUFI08G11550 ORUFI08G11590 ORUFI08G11610 ORUFI08G11620 ORUFI08G11660 ORUFI08G11670 ORUFI08G11690 ORUFI08G11720 ORUFI08G11750 ORUFI08G11800 ORUFI08G11810 ORUFI08G11840
ORUFI08G11850 ORUFI08G11860 ORUFI08G11880 ORUFI08G11900 ORUFI08G11910 ORUFI08G11930 ORUFI08G11980 ORUFI08G12010 ORUFI08G12040 ORUFI08G12110 ORUFI08G12160 ORUFI08G12260 ORUFI08G12280 ORUFI08G12300 ORUFI08G12310 ORUFI08G12330 ORUFI08G12380 ORUFI08G12400 ORUFI08G12410 ORUFI08G12450 ORUFI08G12490 ORUFI08G12500 ORUFI08G12510 ORUFI08G12570 ORUFI08G12590
ORUFI08G12600 ORUFI08G12610 ORUFI08G12630 ORUFI08G12670 ORUFI08G12720 ORUFI08G12740 ORUFI08G12770 ORUFI08G12780 ORUFI08G12810 ORUFI08G12850 ORUFI08G12860 ORUFI08G12910 ORUFI08G12940 ORUFI08G12980 ORUFI08G12990 ORUFI08G13030 ORUFI08G13050 ORUFI08G13110 ORUFI08G13120 ORUFI08G13290 ORUFI08G13340 ORUFI08G13470 ORUFI08G13490 ORUFI08G13510 ORUFI08G13610
ORUFI08G13660 ORUFI08G13670 ORUFI08G13690 ORUFI08G13700 ORUFI08G13710 ORUFI08G13730 ORUFI08G13790 ORUFI08G13820 ORUFI08G13890 ORUFI08G13910 ORUFI08G13920 ORUFI08G13970 ORUFI08G13980 ORUFI08G14020 ORUFI08G14030 ORUFI08G14040 ORUFI08G14090 ORUFI08G14160 ORUFI08G14180 ORUFI08G14250 ORUFI08G14260 ORUFI08G14270 ORUFI08G14350 ORUFI08G14370 ORUFI08G14440
ORUFI08G14450 ORUFI08G14460 ORUFI08G14490 ORUFI08G14500 ORUFI08G14560 ORUFI08G14580 ORUFI08G14590 ORUFI08G14600 ORUFI08G14660 ORUFI08G14700 ORUFI08G14710 ORUFI08G14720 ORUFI08G14750 ORUFI08G14760 ORUFI08G14800 ORUFI08G14820 ORUFI08G14830 ORUFI08G14890 ORUFI08G14900 ORUFI08G14920 ORUFI08G14930 ORUFI08G15000 ORUFI08G15030 ORUFI08G15060 ORUFI08G15120
ORUFI08G15150 ORUFI08G15160 ORUFI08G15190 ORUFI08G15200 ORUFI08G15230 ORUFI08G15290 ORUFI08G15300 ORUFI08G15340 ORUFI08G15350 ORUFI08G15380 ORUFI08G15450 ORUFI08G15460 ORUFI08G15530 ORUFI08G15540 ORUFI08G15560 ORUFI08G15590 ORUFI08G15600 ORUFI08G15610 ORUFI08G15640 ORUFI08G15680 ORUFI08G15710 ORUFI08G15760 ORUFI08G15770 ORUFI08G15780 ORUFI08G15800
ORUFI08G15810 ORUFI08G15840 ORUFI08G15850 ORUFI08G15860 ORUFI08G15890 ORUFI08G15930 ORUFI08G15940 ORUFI08G15950 ORUFI08G16060 ORUFI08G16080 ORUFI08G16100 ORUFI08G16110 ORUFI08G16120 ORUFI08G16130 ORUFI08G16140 ORUFI08G16160 ORUFI08G16200 ORUFI08G16210 ORUFI08G16220 ORUFI08G16230 ORUFI08G16260 ORUFI08G16270 ORUFI08G16310 ORUFI08G16330 ORUFI08G16370
ORUFI08G16380 ORUFI08G16420 ORUFI08G16450 ORUFI08G16490 ORUFI08G16510 ORUFI08G16520 ORUFI08G16530 ORUFI08G16540 ORUFI08G16550 ORUFI08G16560 ORUFI08G16590 ORUFI08G16620 ORUFI08G16630 ORUFI08G16640 ORUFI08G16660 ORUFI08G16670 ORUFI08G16680 ORUFI08G16690 ORUFI08G16700 ORUFI08G16710 ORUFI08G16730 ORUFI08G16740 ORUFI08G16750 ORUFI08G16760 ORUFI08G16820
ORUFI08G16830 ORUFI08G16840 ORUFI08G16860 ORUFI08G16870 ORUFI08G16880 ORUFI08G16910 ORUFI08G16960 ORUFI08G16970 ORUFI08G16980 ORUFI08G16990 ORUFI08G17000 ORUFI08G17020 ORUFI08G17030 ORUFI08G17100 ORUFI08G17110 ORUFI08G17160 ORUFI08G17170 ORUFI08G17180 ORUFI08G17190 ORUFI08G17200 ORUFI08G17230 ORUFI08G17240 ORUFI08G17250 ORUFI08G17260 ORUFI08G17280
ORUFI08G17300 ORUFI08G17310 ORUFI08G17340 ORUFI08G17350 ORUFI08G17360 ORUFI08G17390 ORUFI08G17420 ORUFI08G17490 ORUFI08G17500 ORUFI08G17520 ORUFI08G17550 ORUFI08G17560 ORUFI08G17570 ORUFI08G17580 ORUFI08G17600 ORUFI08G17630 ORUFI08G17650 ORUFI08G17670 ORUFI08G17680 ORUFI08G17690 ORUFI08G17710 ORUFI08G17730 ORUFI08G17740 ORUFI08G17750 ORUFI08G17770
ORUFI08G17780 ORUFI08G17790 ORUFI08G17810 ORUFI08G17830 ORUFI08G17850 ORUFI08G17870 ORUFI08G17880 ORUFI08G17900 ORUFI08G17930 ORUFI08G17940 ORUFI08G17960 ORUFI08G17970 ORUFI08G17980 ORUFI08G18020 ORUFI08G18060 ORUFI08G18070 ORUFI08G18080 ORUFI08G18090 ORUFI08G18100 ORUFI08G18110 ORUFI08G18180 ORUFI08G18300 ORUFI08G18330 ORUFI08G18350 ORUFI08G18370
ORUFI08G18400 ORUFI08G18410 ORUFI08G18420 ORUFI08G18430 ORUFI08G18440 ORUFI08G18460 ORUFI08G18470 ORUFI08G18510 ORUFI08G18520 ORUFI08G18540 ORUFI08G18560 ORUFI08G18580 ORUFI08G18600 ORUFI08G18640 ORUFI08G18670 ORUFI08G18710 ORUFI08G18750 ORUFI08G18770 ORUFI08G18780 ORUFI08G18800 ORUFI08G18810 ORUFI08G18830 ORUFI08G18850 ORUFI08G18880 ORUFI08G18890
ORUFI08G18900 ORUFI08G18910 ORUFI08G18920 ORUFI08G18940 ORUFI08G18970 ORUFI08G19010 ORUFI08G19020 ORUFI08G19030 ORUFI08G19050 ORUFI08G19080 ORUFI08G19160 ORUFI08G19170 ORUFI08G19190 ORUFI08G19210 ORUFI08G19220 ORUFI08G19270 ORUFI08G19290 ORUFI08G19300 ORUFI08G19320 ORUFI08G19330 ORUFI08G19350 ORUFI08G19360 ORUFI08G19370 ORUFI08G19380 ORUFI08G19390
ORUFI08G19400 ORUFI08G19490 ORUFI08G19500 ORUFI08G19510 ORUFI08G19520 ORUFI08G19530 ORUFI08G19540 ORUFI08G19570 ORUFI08G19580 ORUFI08G19590 ORUFI08G19600 ORUFI08G19620 ORUFI08G19630 ORUFI08G19670 ORUFI08G19680 ORUFI08G19690 ORUFI08G19700 ORUFI08G19710 ORUFI08G19720 ORUFI08G19750 ORUFI08G19760 ORUFI08G19770 ORUFI08G19800 ORUFI08G19830 ORUFI08G19840
ORUFI08G19850 ORUFI08G19860 ORUFI08G19900 ORUFI08G19920 ORUFI08G19960 ORUFI08G19970 ORUFI08G19980 ORUFI08G20000 ORUFI08G20010 ORUFI08G20050 ORUFI08G20060 ORUFI08G20090 ORUFI08G20100 ORUFI08G20110 ORUFI08G20130 ORUFI08G20140 ORUFI08G20190 ORUFI08G20250 ORUFI08G20280 ORUFI08G20290 ORUFI08G20300 ORUFI08G20310 ORUFI08G20320 ORUFI08G20330 ORUFI08G20340
ORUFI08G20360 ORUFI08G20370 ORUFI08G20400 ORUFI08G20430 ORUFI08G20440 ORUFI08G20460 ORUFI08G20510 ORUFI08G20520 ORUFI08G20530 ORUFI08G20560 ORUFI08G20600 ORUFI08G20660 ORUFI08G20670 ORUFI08G20680 ORUFI08G20690 ORUFI08G20720 ORUFI08G20740 ORUFI08G20750 ORUFI08G20760 ORUFI08G20770 ORUFI08G20780 ORUFI08G20800 ORUFI08G20820 ORUFI08G20840 ORUFI08G20860
ORUFI08G20870 ORUFI08G20880 ORUFI08G20930 ORUFI08G20940 ORUFI08G20960 ORUFI08G20980 ORUFI08G20990 ORUFI08G21080 ORUFI08G21110 ORUFI08G21150 ORUFI08G21190 ORUFI08G21210 ORUFI08G21230 ORUFI08G21240 ORUFI08G21280 ORUFI08G21310 ORUFI08G21320 ORUFI08G21390 ORUFI08G21420 ORUFI08G21430 ORUFI08G21440 ORUFI08G21460 ORUFI08G21490 ORUFI08G21560 ORUFI08G21620
ORUFI08G21670 ORUFI08G21680 ORUFI08G21690 ORUFI08G21700 ORUFI08G21710 ORUFI08G21730 ORUFI08G21740 ORUFI08G21770 ORUFI08G21840 ORUFI08G21940 ORUFI08G21960 ORUFI08G21980 ORUFI08G21990 ORUFI08G22020 ORUFI08G22040 ORUFI08G22060 ORUFI08G22070 ORUFI08G22080 ORUFI08G22090 ORUFI08G22100 ORUFI08G22110 ORUFI08G22170 ORUFI08G22180 ORUFI08G22210 ORUFI08G22220
ORUFI08G22230 ORUFI08G22240 ORUFI08G22250 ORUFI08G22300 ORUFI08G22320 ORUFI08G22340 ORUFI08G22350 ORUFI08G22390 ORUFI08G22420 ORUFI08G22430 ORUFI08G22440 ORUFI08G22470 ORUFI08G22480 ORUFI08G22490 ORUFI08G22500 ORUFI08G22510 ORUFI08G22520 ORUFI08G22530 ORUFI08G22540 ORUFI08G22550 ORUFI08G22580 ORUFI08G22610 ORUFI08G22620 ORUFI08G22630 ORUFI08G22660
ORUFI08G22700 ORUFI08G22720 ORUFI08G22730 ORUFI08G22740 ORUFI08G22750 ORUFI08G22770 ORUFI08G22890 ORUFI08G22900 ORUFI08G22910 ORUFI08G22940 ORUFI08G22970 ORUFI08G22980 ORUFI08G22990 ORUFI08G23010 ORUFI08G23050 ORUFI08G23070 ORUFI08G23090 ORUFI08G23130 ORUFI08G23140 ORUFI08G23150 ORUFI08G23160 ORUFI08G23220 ORUFI08G23240 ORUFI08G23250 ORUFI08G23260
ORUFI08G23270 ORUFI08G23280 ORUFI08G23290 ORUFI08G23300 ORUFI08G23310 ORUFI08G23350 ORUFI08G23370 ORUFI08G23380 ORUFI08G23400 ORUFI08G23410 ORUFI08G23420 ORUFI08G23490 ORUFI08G23510 ORUFI08G23530 ORUFI08G23550 ORUFI08G23590 ORUFI08G23610 ORUFI08G23620 ORUFI08G23630 ORUFI08G23640 ORUFI08G23650 ORUFI08G23670 ORUFI08G23680 ORUFI08G23690 ORUFI08G23710
